Alpha-ribazole biosynthesis in Catenovulum maritimum

Class: Nucleoside biosynthesis. Proteins placed by automatic annotation (unreviewed entries).

Sub-pathway: alpha-ribazole from 5,6-dimethylbenzimidazole
Step 1 of 2: nicotinate-nucleotide--dimethylbenzimidazole phosphoribosyltransferase (EC 2.4.2.21). Genes: cobT (XM47_09940, A0A0J8GXC3)
  5,6-dimethylbenzimidazole + nicotinate beta-D-ribonucleotide = alpha-ribazole 5'-phosphate + nicotinate + H(+) [RHEA:11196]
